A KEGG organism pathway
Organism: Komagataeibacter saccharivorans (Prokaryotes > Bacteria > Alphaproteobacteria > Komagataeibacter)
Genes are placed on KEGG's reference pathway by orthology. The organism may not use every step.

Reaction sequence 1
Step 1: Pyruvate + Thiamin diphosphate => 2-(alpha-Hydroxyethyl)thiamine diphosphate. Pyruvate + Thiamin diphosphate <=> 2-(alpha-Hydroxyethyl)thiamine diphosphate + CO2 (R00014, EC 1.2.4.1). Catalysed by pyruvate dehydrogenase E1 component subunit alpha: acoA_2 (CD178_02185); pyruvate dehydrogenase E1 component subunit beta: bfmBAB (CD178_02186).
Step 2: 2-(alpha-Hydroxyethyl)thiamine diphosphate + Enzyme N6-(lipoyl)lysine <=> [Dihydrolipoyllysine-residue acetyltransferase] S-acetyldihydrolipoyllysine + Thiamin diphosphate (R03270, EC 1.2.4.1). Catalysed by pyruvate dehydrogenase E1 component subunit alpha: acoA_2; pyruvate dehydrogenase E1 component subunit beta: bfmBAB.
Step 3: [Dihydrolipoyllysine-residue acetyltransferase] S-acetyldihydrolipoyllysine <=> Acetyl-CoA + Enzyme N6-(dihydrolipoyl)lysine. Acetyl-CoA + Enzyme N6-(dihydrolipoyl)lysine <=> CoA + [Dihydrolipoyllysine-residue acetyltransferase] S-acetyldihydrolipoyllysine (R02569, EC 2.3.1.12). Catalysed by pyruvate dehydrogenase E2 component (dihydrolipoyllysine-residue acetyltransferase): acoC (CD178_00226), pdhC (CD178_02187).
  Alternative to steps 1-3: Pyruvate => Acetyl-CoA. Pyruvate + CoA + NAD+ <=> Acetyl-CoA + CO2 + NADH + H+ (R00209, EC 1.2.1.104). Catalysed by pyruvate dehydrogenase E1 component subunit alpha: acoA_2; pyruvate dehydrogenase E1 component subunit beta: bfmBAB; dihydrolipoyl dehydrogenase: lpd3 (CD178_00961), lpdC (CD178_02188); pyruvate dehydrogenase E2 component (dihydrolipoyllysine-residue acetyltransferase): acoC, pdhC.
Step 4: Enzyme N6-(dihydrolipoyl)lysine <=> Enzyme N6-(lipoyl)lysine. Enzyme N6-(dihydrolipoyl)lysine + NAD+ <=> Enzyme N6-(lipoyl)lysine + NADH + H+ (R07618, EC 1.8.1.4). Catalysed by dihydrolipoyl dehydrogenase: lpd3, lpdC.

Reaction sequence 2 (genes listed for only part of it)
Step 1: Phosphoenolpyruvate => Oxaloacetate. Orthophosphate + Oxaloacetate <=> H2O + Phosphoenolpyruvate + CO2 (R00345, EC 4.1.1.31). Catalysed by phosphoenolpyruvate carboxylase: CD178_01996.
Step 2: Oxaloacetate <=> (S)-Malate. Reaction R00343. No gene is listed for this step.
Step 3: (S)-Malate <=> Pyruvate + CO2. Reaction R00216. No gene is listed for this step.
Step 4: Pyruvate <=> Phosphoenolpyruvate. ATP + Pyruvate + Orthophosphate <=> AMP + Phosphoenolpyruvate + Diphosphate (R00206, EC 2.7.9.1). Catalysed by pyruvate, orthophosphate dikinase: ppdK (CD178_01743).

Further reactions
  Acetyl phosphate <=> Acetate. ATP + Acetate <=> ADP + Acetyl phosphate (R00315, EC 2.7.2.1). Catalysed by acetate kinase: ackA (CD178_01157).
  Phosphoenolpyruvate => Pyruvate. ATP + Pyruvate <=> ADP + Phosphoenolpyruvate (R00200, EC 2.7.1.40). Catalysed by pyruvate kinase: ttuE (CD178_01167), pyk (CD178_03552).
  Acetate <=> Acetyl adenylate. ATP + Acetate <=> Diphosphate + Acetyl adenylate (R00316, EC 6.2.1.1). Catalysed by acetyl-CoA synthetase: acs (CD178_03132).
  Acetyl adenylate <=> Acetyl-CoA. Acetyl adenylate + CoA <=> AMP + Acetyl-CoA (R00236, EC 6.2.1.1). Catalysed by acetyl-CoA synthetase: acs.
  (S)-Malate <=> Pyruvate. (S)-Malate + NAD+ <=> Pyruvate + CO2 + NADH + H+ (R00214, EC 1.1.1.38). Catalysed by malate dehydrogenase (oxaloacetate-decarboxylating): maeA (CD178_02825), maeA (CD178_03406).
  Acetate <=> Acetyl-CoA. Succinyl-CoA + Acetate <=> Acetyl-CoA + Succinate (R10343, EC 2.8.3.18). Catalysed by succinyl-CoA:acetate CoA-transferase: cat1 (CD178_02263).
  Acetyl-CoA => Malonyl-CoA. ATP + Acetyl-CoA + HCO3- <=> ADP + Orthophosphate + Malonyl-CoA (R00742, EC 6.4.1.2). Catalysed by acetyl-CoA carboxylase, biotin carboxylase subunit: accC_1 (CD178_00273), accC_2 (CD178_01020), accC_3 (CD178_02896); acetyl-CoA carboxylase carboxyl transferase subunit alpha: accA (CD178_00520); acetyl-CoA carboxylase carboxyl transferase subunit beta: accD (CD178_01079); acetyl-CoA carboxylase biotin carboxyl carrier protein: accB_1 (CD178_00274).
  Acetyl-CoA <=> Acetate. Acetyl-CoA + Propanoate <=> Acetate + Propanoyl-CoA (R00928, EC 2.8.3.1). Catalysed by propionate CoA-transferase: ydiF (CD178_00251).
  Acetyl-CoA => alpha-Isopropylmalate. alpha-Isopropylmalate + CoA <=> Acetyl-CoA + 3-Methyl-2-oxobutanoic acid + H2O (R01213, EC 2.3.3.13). Catalysed by 2-isopropylmalate synthase: leuA (CD178_00653).
  Pyruvate <=> (R)-Lactate. (R)-Lactate + Quinone <=> Pyruvate + Hydroquinone (R11591, EC 1.1.5.12). Catalysed by D-lactate dehydrogenase (quinone): dld (CD178_01417).
  (R)-Lactate => Pyruvate. (R)-Lactate + 2 Ferricytochrome c <=> Pyruvate + 2 Ferrocytochrome c + 2 H+ (R00197, EC 1.1.2.4). Catalysed by D-lactate dehydrogenase (cytochrome): CD178_02649.
  (R)-Lactate <=> Pyruvate. (R)-Lactate + NAD+ <=> Pyruvate + NADH + H+ (R00704, EC 1.1.1.28). Catalysed by D-lactate dehydrogenase (quinone): dld.
  Phosphoenolpyruvate => Pyruvate. Nucleoside triphosphate + Pyruvate <=> NDP + Phosphoenolpyruvate (R02320, EC 2.7.1.40). Catalysed by pyruvate kinase: ttuE, pyk.
  (S)-Malate <=> Fumarate. (S)-Malate <=> Fumarate + H2O (R01082, EC 4.2.1.2). Catalysed by fumarate hydratase, class I: fumA (CD178_00860); fumarate hydratase, class II: fumC (CD178_01236).
  (S)-Malate <=> Oxaloacetate. (S)-Malate + FAD <=> Oxaloacetate + FADH2 (R01257, EC 1.1.5.4). Catalysed by malate dehydrogenase (quinone): mqo (CD178_00507).
  Ethanol <=> Acetaldehyde. Ethanol + NADP+ <=> Acetaldehyde + NADPH + H+ (R00746, EC 1.1.1.2). Catalysed by alcohol dehydrogenase (NADP+): adhC2 (CD178_02577).
  Acetaldehyde <=> Acetate. Acetaldehyde + NADP+ + H2O <=> Acetate + NADPH + H+ (R00711, EC 1.2.1.-). Catalysed by aldehyde dehydrogenase: aldB (CD178_01546).
  Ethanol <=> Acetaldehyde. Ethanol + NAD+ <=> Acetaldehyde + NADH + H+ (R00754, EC 1.1.1.1). Catalysed by S-(hydroxymethyl)glutathione dehydrogenase / alcohol dehydrogenase: flhA_1 (CD178_02277), flhA_2 (CD178_02794), frmA (CD178_03435); alcohol dehydrogenase, propanol-preferring: adhT (CD178_00774), adh (CD178_02212).
  (R)-S-Lactoylglutathione => (R)-Lactate. (R)-S-Lactoylglutathione + H2O <=> Glutathione + (R)-Lactate (R01736, EC 3.1.2.6). Catalysed by hydroxyacylglutathione hydrolase: CD178_00726, gloB (CD178_01920).
  (R)-Lactaldehyde <=> Methylglyoxal. (R)-Lactaldehyde + NAD+ <=> Methylglyoxal + NADH + H+ (R02527, EC 1.1.1.79). Catalysed by glyoxylate/hydroxypyruvate reductase: ghrA (CD178_03041).
  Methylglyoxal => Pyruvate. Methylglyoxal + NAD+ + H2O <=> Pyruvate + NADH + H+ (R00203, EC 1.2.1.22). Catalysed by lactaldehyde dehydrogenase / glycolaldehyde dehydrogenase: aldA (CD178_00605).
  (S)-Lactaldehyde => (S)-Lactate. (S)-Lactaldehyde + NAD+ + H2O <=> (S)-Lactate + NADH + H+ (R01446, EC 1.2.1.22). Catalysed by lactaldehyde dehydrogenase / glycolaldehyde dehydrogenase: aldA.
  (R)-S-Lactoylglutathione <=> Methylglyoxal. (R)-S-Lactoylglutathione <=> Glutathione + Methylglyoxal (R02530, EC 4.4.1.5). Catalysed by lactoylglutathione lyase: gloA_1 (CD178_00486), gloA_2 (CD178_00621).
  Ethanol => Acetaldehyde. Ethanol + Ubiquinone <=> Acetaldehyde + Ubiquinol (R09479, EC 1.1.5.5). Catalysed by alcohol dehydrogenase (quinone), dehydrogenase subunit: adhA (CD178_00411); alcohol dehydrogenase (quinone), cytochrome c subunit: adhB_1 (CD178_00412), adhB_2 (CD178_01765).

Name of this pathway: Pyruvate metabolism - Komagataeibacter saccharivorans
KEGG pathway ksc00620
Class: Metabolism > Carbohydrate metabolism

Modules complete in this genome
  Pyruvate oxidation, pyruvate => acetyl-CoA (M00307)
